Organism: Canis familiaris

Inferred computationally, by protein orthology, from the curated human pathway; names of forms and residue numbers follow that pathway's proteins.

Steps, following the curated links (steps without a link are placed after those that make their inputs):

Step 1: IL13RA1 binds TYK2
Reaction: TYK2 [cytosol] + IL13RA1 [plasma membrane] => IL13RA1:TYK2 [plasma membrane]
Where:
  IL13RA1:TYK2 = complex of TYK2, IL13RA1
Evidence (PubMed): 11058569, 23124025, 18243101, 12223527
Followed by: step 2, step 13

Step 2: IL13 binds IL13RA:TYK2
Reaction: IL13RA1:TYK2 [plasma membrane] + IL13 [extracellular region] => IL13:IL13RA:TYK2 [plasma membrane]
Where:
  IL13:IL13RA:TYK2 = complex of IL13RA1:TYK2, IL13
Evidence (PubMed): 9013879
Followed by: step 4

Step 3: IL4R binds JAK2
Reaction: IL4R [plasma membrane] + JAK2 [cytosol] => IL4R:JAK2 [plasma membrane]
Where:
  IL4R:JAK2 = complex of IL4R, JAK2
Evidence (PubMed): 12223527
Followed by: step 12, step 4

Step 4: IL13:IL13RA:TYK2 binds IL4R:JAK2
Reaction: IL4R:JAK2 + IL13:IL13RA:TYK2 => IL13:IL13RA:TYK2:IL4R:JAK2
Location: plasma membrane
Where:
  IL13:IL13RA:TYK2:IL4R:JAK2 = complex of IL4R:JAK2, IL13:IL13RA:TYK2
Evidence (PubMed): 9013879
Followed by: step 5

Step 5: JAK1 binds IL4R in IL13-bound IL13R type II
Reaction: IL13:IL13RA:TYK2:IL4R:JAK2 [plasma membrane] + JAK1 [cytosol] => IL13:IL13RA:TYK2:IL4R:JAK2:JAK1 [plasma membrane]
Where:
  IL13:IL13RA:TYK2:IL4R:JAK2:JAK1 = complex of IL13:IL13RA:TYK2:IL4R:JAK2, JAK1
Evidence (PubMed): 12223527
Followed by: step 6

Step 6: IL4R, IL13RA, JAK2 and TYK2 are tyrosine phosphorylated
Reaction: IL13:IL13RA:TYK2:IL4R:JAK2:JAK1 [plasma membrane] + 4 ATP [cytosol] => IL13-bound tyrosine-phosphorylated IL13R type II [plasma membrane] + 4 ADP [cytosol]
Where:
  IL13-bound tyrosine-phosphorylated IL13R type II = complex of JAK1, IL13:p-Y-IL13RA1:p-Y-TYK2:p-Y-IL4R:p-Y1007-JAK2
  IL13:p-Y-IL13RA1:p-Y-TYK2:p-Y-IL4R:p-Y1007-JAK2 = complex of IL13:p-Y-IL13RA1:p-Y-TYK2, p-Y-IL4R:p-Y1007-JAK2
  IL13:p-Y-IL13RA1:p-Y-TYK2 = complex of IL13, p-Y-IL13RA1:p-Y-TYK2
  p-Y-IL13RA1:p-Y-TYK2 = complex of p-Y-TYK2, phospho-IL13RA1
  p-Y-TYK2: with O4'-phospho-L-tyrosine
  phospho-IL13RA1: with O4'-phospho-L-tyrosine
  p-Y-IL4R:p-Y1007-JAK2 = complex of p-Y1007-JAK2, p-Y-IL4R
  p-Y1007-JAK2: with O4'-phospho-L-tyrosine at 1007
  p-Y-IL4R: with O4'-phospho-L-tyrosine
Evidence (PubMed): 23124025, 9822675, 12223527
Followed by: step 7

Step 7: STAT1,STAT3,STAT6 bind IL13:IL13R type II
Reaction: IL13-bound tyrosine-phosphorylated IL13R type II [plasma membrane] + STAT1,STAT3,STAT6 [cytosol] => IL13-bound tyrosine-phosphorylated IL13 receptor type II with STAT1,STAT3,STAT6 [plasma membrane]
Where:
  STAT1,STAT3,STAT6 = any of STAT1, STAT3, STAT6
  IL13-bound tyrosine-phosphorylated IL13 receptor type II with STAT1,STAT3,STAT6 = complex of IL13-bound tyrosine-phosphorylated IL13R type II, STAT1,STAT3,STAT6
Evidence (PubMed): 8624821, 11058569, 15805299, 23124025, 8871614, 9651359, 7796300, 8085155, 10421786, 15261459
Followed by: step 8

Step 8: STAT1,STAT3,STAT6 phosphorylation
Reaction: IL13-bound tyrosine-phosphorylated IL13 receptor type II with STAT1,STAT3,STAT6 [plasma membrane] + 3 ATP [cytosol] => IL13-bound tyrosine-phosphorylated IL13 receptor type II with phosphorylated STAT1,STAT3,STAT6 [plasma membrane] + 3 ADP [cytosol]
Enzyme or catalyst: IL13-bound tyrosine-phosphorylated IL13 receptor type II with STAT1,STAT3,STAT6 [plasma membrane], non-membrane spanning protein tyrosine kinase activity (active unit: p-Y1007-JAK2,p-Y-TYK2) (EC 2.7.10.2)
Where:
  IL13-bound tyrosine-phosphorylated IL13 receptor type II with phosphorylated STAT1,STAT3,STAT6 = complex of p-Y701-STAT1,p-Y705-STAT3,p-Y641-STAT6, IL13-bound tyrosine-phosphorylated IL13R type II
  p-Y701-STAT1,p-Y705-STAT3,p-Y641-STAT6 = any of phospho-STAT6 {O4'-phospho-L-tyrosine at 641}, phospho-STAT1(1-750) {O4'-phospho-L-tyrosine at 701}, phospho-STAT3(1-770) {O4'-phospho-L-tyrosine at 705}
Evidence (PubMed): 23124025
Followed by: step 9

Step 9: p-Y-STATs dissociate
Reaction: IL13-bound tyrosine-phosphorylated IL13 receptor type II with phosphorylated STAT1,STAT3,STAT6 [plasma membrane] => p-Y701-STAT1,p-Y705-STAT3,p-Y641-STAT6 [cytosol] + IL13-bound tyrosine-phosphorylated IL13R type II [plasma membrane]
Evidence (PubMed): 22383755
Followed by: step 10

Step 10: p-Y-STATs dimerize
Reaction: 2 p-Y701-STAT1,p-Y705-STAT3,p-Y641-STAT6 => p-Y701-STAT1 dimer,p-Y705-STAT3 dimer,p-Y641-STAT6 dimer
Location: cytosol
Where:
  p-Y701-STAT1 dimer,p-Y705-STAT3 dimer,p-Y641-STAT6 dimer = any of p-Y641-STAT6 dimer, p-Y705-STAT3 dimer, p-Y701-STAT1-1 dimer
  p-Y641-STAT6 dimer = complex of 2 phospho-STAT6 {O4'-phospho-L-tyrosine at 641}
  p-Y705-STAT3 dimer = complex of 2 phospho-STAT3(1-770) {O4'-phospho-L-tyrosine at 705}
  p-Y701-STAT1-1 dimer = complex of 2 phospho-STAT1(1-750) {O4'-phospho-L-tyrosine at 701}
Evidence (PubMed): 21098725, 12832402, 7512451, 18848449, 21447371, 7510216
Followed by: step 11

Step 11: p-Y-STATs translocate to nucleus
Reaction: p-Y701-STAT1 dimer,p-Y705-STAT3 dimer,p-Y641-STAT6 dimer [cytosol] => p-Y701-STAT1 dimer,p-Y705-STAT3 dimer,p-Y641-STAT6 dimer [nucleoplasm]
Evidence (PubMed): 24470978, 23434585, 7512451, 18848449, 15919823

Step 12: IL4 binds IL4R:JAK2
Reaction: IL4R:JAK2 [plasma membrane] + IL4 [extracellular region] => IL4:IL4R:JAK2 [plasma membrane]
Where:
  IL4:IL4R:JAK2 = complex of IL4R:JAK2, IL4
Evidence (PubMed): 8797861, 10219247, 7795521
Followed by: step 13

Step 13: IL4:IL4R:JAK2 binds IL13RA1:TYK2
Reaction: IL13RA1:TYK2 + IL4:IL4R:JAK2 => IL4:IL4R:JAK2:IL13RA1:TYK2
Location: plasma membrane
Where:
  IL4:IL4R:JAK2:IL13RA1:TYK2 = complex of IL13RA1:TYK2, IL4:IL4R:JAK2
Evidence (PubMed): 7721786, 8552669, 8910586, 18243101
Followed by: step 14

Step 14: SOCS5,(SOCS1) bind IL4RA
Reaction: SOCS5 [cytosol] + IL4:IL4R:JAK2:IL13RA1:TYK2 [plasma membrane] => IL4:IL4R:JAK2:IL13RA:TYK2:SOCS5,(SOCS1) [plasma membrane]
Where:
  IL4:IL4R:JAK2:IL13RA:TYK2:SOCS5,(SOCS1) = complex of SOCS5, IL4:IL4R:JAK2:IL13RA1:TYK2
Evidence (PubMed): 16451196, 12242343

Step 15: JAK1 binds IL4R in IL4-bound IL4R1
Reaction: JAK1 [cytosol] + IL4:IL4R:JAK2:IL2RG:JAK3 [plasma membrane] => IL4:IL4R:JAK2:IL2RG:JAK3:JAK1 [plasma membrane]
Where:
  IL4:IL4R:JAK2:IL2RG:JAK3 = complex of IL2RG:JAK3, IL4:IL4R:JAK2
  IL2RG:JAK3 = complex of Ghost homologue of IL2RG, JAK3
  IL4:IL4R:JAK2:IL2RG:JAK3:JAK1 = complex of JAK1, IL4:IL4R:JAK2:IL2RG:JAK3
Evidence (PubMed): 23124025, 12223527
Followed by: step 16

Step 16: IL4R, IL2RG, JAK1 in IL4-bound IL4R1:JAK1 are phosphorylated
Reaction: IL4:IL4R:JAK2:IL2RG:JAK3:JAK1 [plasma membrane] + 3 ATP [cytosol] => IL4:p-Y-IL4R:JAK2:p-Y-IL2RG:JAK3:p-Y-JAK1 [plasma membrane] + 3 ADP [cytosol]
Enzyme or catalyst: IL4:IL4R:JAK2:IL2RG:JAK3:JAK1 [plasma membrane], non-membrane spanning protein tyrosine kinase activity (active unit: JAK1) (EC 2.7.10.2)
Where:
  IL4:p-Y-IL4R:JAK2:p-Y-IL2RG:JAK3:p-Y-JAK1 = complex of IL4:p-Y-IL4R:JAK2:p-Y-IL2RG:JAK3, p-Y-JAK1
  IL4:p-Y-IL4R:JAK2:p-Y-IL2RG:JAK3 = complex of IL4:p-Y-IL4R:JAK2, p-Y-IL2RG:JAK3
  IL4:p-Y-IL4R:JAK2 = complex of p-Y-IL4R:JAK2, IL4
  p-Y-IL4R:JAK2 = complex of JAK2, p-Y-IL4R
  p-Y-IL2RG:JAK3 = complex of Ghost homologue of p-Y-IL2RG, JAK3
  p-Y-JAK1: with O4'-phospho-L-tyrosine
Evidence (PubMed): 8124718, 23124025, 11714803, 8624803
Followed by: step 17

Step 17: STAT3,STAT6 bind p-Y-IL4R
Reaction: STAT3,STAT6 [cytosol] + IL4:p-Y-IL4R:JAK2:p-Y-IL2RG:JAK3:p-Y-JAK1 [plasma membrane] => IL4:p-Y-IL4R:JAK2:p-Y-IL2RG:JAK3:p-Y-JAK1:STAT3,STAT6 [plasma membrane]
Where:
  STAT3,STAT6 = any of STAT3, STAT6
  IL4:p-Y-IL4R:JAK2:p-Y-IL2RG:JAK3:p-Y-JAK1:STAT3,STAT6 = complex of STAT3,STAT6, IL4:p-Y-IL4R:JAK2:p-Y-IL2RG:JAK3:p-Y-JAK1
Evidence (PubMed): 8624821, 11058569, 15805299, 23124025, 7744881, 9651359, 8871614, 7796300, 8085155, 10421786, 15261459
Followed by: step 18

Step 18: JAK1 phosphorylates STAT3,STAT6
Reaction: IL4:p-Y-IL4R:JAK2:p-Y-IL2RG:JAK3:p-Y-JAK1:STAT3,STAT6 [plasma membrane] + ATP [cytosol] => IL4:p-Y-IL4R:JAK2:p-Y-IL2RG:JAK3:p-Y-JAK1:p-Y705-STAT3,p-Y641-STAT6 [plasma membrane] + ADP [cytosol]
Enzyme or catalyst: IL4:p-Y-IL4R:JAK2:p-Y-IL2RG:JAK3:p-Y-JAK1:STAT3,STAT6 [plasma membrane], non-membrane spanning protein tyrosine kinase activity (active unit: p-Y-JAK1) (EC 2.7.10.2)
Where:
  IL4:p-Y-IL4R:JAK2:p-Y-IL2RG:JAK3:p-Y-JAK1:p-Y705-STAT3,p-Y641-STAT6 = complex of p-Y705-STAT3,p-Y641-STAT6, IL4:p-Y-IL4R:JAK2:p-Y-IL2RG:JAK3:p-Y-JAK1
  p-Y705-STAT3,p-Y641-STAT6 = any of phospho-STAT3(1-770) {O4'-phospho-L-tyrosine at 705}, phospho-STAT6 {O4'-phospho-L-tyrosine at 641}
Evidence (PubMed): 8816495, 23124025, 7574495
Followed by: step 19

Step 19: p-Y705-STAT3,p-Y641-STAT6 dissociate
Reaction: IL4:p-Y-IL4R:JAK2:p-Y-IL2RG:JAK3:p-Y-JAK1:p-Y705-STAT3,p-Y641-STAT6 [plasma membrane] => p-Y705-STAT3,p-Y641-STAT6 [cytosol] + IL4:p-Y-IL4R:JAK2:p-Y-IL2RG:JAK3:p-Y-JAK1 [plasma membrane]
Evidence (PubMed): 23124025
Followed by: step 20

Step 20: p-Y705-STAT3, p-Y641-STAT6 dimerise
Reaction: 2 p-Y705-STAT3,p-Y641-STAT6 => p-Y705-STAT3 dimer, p-Y614-STAT6 dimer
Location: cytosol
Where:
  p-Y705-STAT3 dimer, p-Y614-STAT6 dimer = any of p-Y641-STAT6 dimer, p-Y705-STAT3 dimer
Evidence (PubMed): 8816495, 12832402, 7512451, 18848449, 21447371, 7510216
Followed by: step 21

Step 21: p-Y705-STAT3 dimer, p-Y641-STAT6 dimer translocate to nucleus
Reaction: p-Y705-STAT3 dimer, p-Y614-STAT6 dimer [cytosol] => p-Y705-STAT3 dimer, p-Y641-STAT6 dimer [nucleoplasm]
Where:
  p-Y705-STAT3 dimer, p-Y641-STAT6 dimer = any of p-Y641-STAT6 dimer, p-Y705-STAT3 dimer
Evidence (PubMed): 8816495, 12777374, 21442426, 16540365
Followed by: step 22

Step 22: Expression of HSP90B1
Product: HSP90B1
Location: endoplasmic reticulum lumen
Activated by: p-Y705-STAT3 dimer [nucleoplasm]
Evidence (PubMed): 11278437, 18065416, 16081048, 24743777, 15735721

Step 23: IL13 binds IL13RA2
Reaction: IL13RA2 + IL13 => IL13:IL13RA2
Location: extracellular region
Where:
  IL13:IL13RA2 = complex of IL13RA2, IL13
Evidence (PubMed): 9083087, 9725226, 21858811, 8663118, 11313257

Step 24: JAK3 binds JAK3 inhibitors
Reaction: JAK3 inhibitors + JAK3 => JAK3:JAK3 inhibitors
Location: cytosol
Where:
  JAK3 inhibitors = any of LY3009104, ACP-196, INC424, CP-690550, ibrutinib
  LY3009104 = baricitinib [Guide to Pharmacology:7792]
  ACP-196 = acalabrutinib [Guide to Pharmacology:8912]
  INC424 = ruxolitinib [Guide to Pharmacology:5688]
  CP-690550 = tofacitinib [Guide to Pharmacology:5677]
  ibrutinib = ibrutinib [Guide to Pharmacology:6912]
  JAK3:JAK3 inhibitors = complex of JAK3 inhibitors, JAK3
Evidence (PubMed): 21105711, 32032529, 32278797, 31918398, 14593182, 29139090, 24417533

Genes (14): HSP90B1, IL13, IL13RA1, IL13RA2, IL4, IL4R, JAK1, JAK2, JAK3, SOCS5, STAT1, STAT3, STAT6, TYK2

These steps make up the pathway: Interleukin-4 and Interleukin-13 signaling
Reactome R-CFA-6785807; GO: cytokine-mediated signaling pathway (GO:0019221)

Part of: Signaling by Interleukins

Evidence (PubMed): 12098359, 16751391, 23146666, 7721786, 9725226, 23124025, 8552669, 8022486, 15584925, 18243101, 24470980, 7973657, 9083087, 11058569, 8910586, 20510870, 11572871, 7929391, 9597132, 17264307, 10358772, 7973658, 10219247, 7795521, 8602263, 9822675, 12704343, 9013879, 8797861, 12223527